Protoheme biosynthesis in Corynebacterium occultum

Class: Porphyrin-containing compound metabolism. Proteins placed by automatic annotation (unreviewed entries).

Member: coproporphyrinogen III oxidase (coproporphyrin-forming) (EC 1.3.3.15). Genes: hemY (COCCU_01995, A0A6B8WIP8)
  coproporphyrinogen III + 3 O2 = coproporphyrin III + 3 H2O2 [RHEA:43436]
Member: coproporphyrin ferrochelatase (EC 4.99.1.9). Genes: hemH (COCCU_07540, A0A6B8W4I6)
  Fe-coproporphyrin III + 2 H(+) = coproporphyrin III + Fe(2+) [RHEA:49572]
